Terpenoid backbone biosynthesis in unclassified Ruminococcaceae (metagenomic species pangenome msp_0624)
Subsystem of Gut microbiome atlas model msp_0624, a genome-scale metabolic model of unclassified Ruminococcaceae (metagenomic species pangenome msp_0624). It holds 16 reactions.
The model file names no subsystems; reactions are grouped by the subsystem or pathway that their identifiers have in BiGG, VMH, KEGG or MetaCyc, so a group may be only a fragment of its pathway.

1. (R)-Mevalonate:NAD+ oxidoreductase (CoA-acetylating), EC 1.1.1.88
   2 NAD + CoA + Mevalonic acid <-> 2 NADH + 2 H+ + HMG-CoA  (cytosol)

2. ATP:(R)-5-phosphomevalonate phosphotransferase, EC 2.7.4.2
   ATP + 5-phosphomevalonate <-> ADP + 5-diphosphomevalonate  (cytosol)

3. ATP:(R)-5-diphosphomevalonate carboxy-lyase (dehydrating), EC 4.1.1.33
   ATP + 5-diphosphomevalonate -> ADP + Phosphate + CO2 + Isopentenyldiphosphate  (cytosol)

4. Isopentenyl-diphosphate delta3-delta2-isomerase, EC 5.3.3.2
   Isopentenyldiphosphate <-> DMAPP  (cytosol)

5. Dimethylallyl-diphosphate:isopentenyl-diphosphate, EC 2.5.1.1, 2.5.1.10, 2.5.1.29
   Isopentenyldiphosphate + DMAPP -> PPi + Geranyldiphosphate  (cytosol)

6. Geranyl-diphosphate:isopentenyl-diphosphate geranyltrans-transferase, EC 2.5.1.1, 2.5.1.10, 2.5.1.29
   Isopentenyldiphosphate + Geranyldiphosphate -> PPi + Farnesyldiphosphate  (cytosol)

7. trans,trans-Farnesyl-diphosphate:isopentenyl-diphosphate, EC 2.5.1.29
   Isopentenyldiphosphate + Farnesyldiphosphate -> PPi + Geranylgeranyl diphosphate  (cytosol)

8. Hexaprenyl-pyrophosphate-synthase, EC 2.5.1.83
   3 Isopentenyldiphosphate + Farnesyldiphosphate -> 3 PPi + all-trans-Hexaprenyl diphosphate  (cytosol)

9. di-trans,poly-cis-Decaprenyl-diphosphate:isopentenyl-diphosphate, EC 2.5.1.31
   7 Isopentenyldiphosphate + trans,trans,cis-Geranylgeranyl diphosphate -> 7 PPi + Bactoprenyl diphosphate  (cytosol)

10. CTP: 2-C-Methyl-D-erythritol 4-phosphate cytidylyltransferase, EC 2.7.7.60
   CTP + 2-C-methyl-D-erythritol4-phosphate <-> PPi + 4--cytidine5-diphospho-2-C-methyl-D-erythritol  (cytosol)

11. ATP: 4-(Cytidine 5'-diphospho)-2-C-methyl-D-erythritol, EC 2.7.1.148
   ATP + 4--cytidine5-diphospho-2-C-methyl-D-erythritol <-> ADP + 2-phospho-4--cytidine5-diphospho-2-C-methyl-D-erythritol  (cytosol)

12. 1-Deoxy-D-xylulose-5-phosphate isomeroreductase, EC 1.1.1.267
   NADP + 2-C-methyl-D-erythritol4-phosphate <-> NADPH + H+ + 1-deoxy-D-xylulose5-phosphate  (cytosol)

13. S-Adenosyl-L-methionine:protein-C-terminal-S-farnesyl-L-cysteine, EC 2.1.1.100
   S-Adenosyl-L-methionine + Protein C-terminal S-farnesyl-L-cysteine -> S-Adenosyl-homocysteine + Protein C-terminal S-farnesyl-L-cysteine methyl ester  (cytosol)

14. (E)-4-hydroxy-3-methylbut-2-en-1-yl-diphosphate:oxidized ferredoxinoxidoreductase (hydrating), EC 1.17.7.1
   2-C-methyl-D-erythritol2-4-cyclodiphosphate + 2 Reducedferredoxin <-> H2O + 1-Hydroxy-2-methyl-2-butenyl 4-diphosphate + 2 Oxidizedferredoxin  (cytosol)

15. isopentenyl-diphosphate:NAD(P)+ oxidoreductase, EC 1.17.1.2
   NADPH + H+ + 1-Hydroxy-2-methyl-2-butenyl 4-diphosphate -> H2O + NADP + Isopentenyldiphosphate  (cytosol)

16. 1-hydroxy-2-methyl-2-(E)-butenyl 4-diphosphate reductase (dmpp), EC 1.17.1.2
   NADH + H+ + 1-Hydroxy-2-methyl-2-butenyl 4-diphosphate -> H2O + NAD + DMAPP  (cytosol)